Methylamine degradation in Methylobacterium oryzae CBMB20

Class: One-carbon metabolism. Proteins placed by automatic annotation (unreviewed entries).

Other members. Genes: MOC_2948 (A0A089NXZ1)
